SCO1: predicted functional interactions
Reactome functional interaction network. Organism: Homo sapiens.

SCO1 has a predicted functional interaction (classifier score) with COA7 (0.90), COX10 (0.92).